MapMan bin: Carbohydrate metabolism > gluconeogenesis > pyruvate orthophosphate dikinase activity > regulatory pyruvate orthophosphate dikinase kinase
Species: Lupinus albus
Database: MapMan bin assignment (PLAZA 5.0)
Identifier: 3.10.2.2
Parent bin: Carbohydrate metabolism > gluconeogenesis > pyruvate orthophosphate dikinase activity

Genes assigned to this bin (1):
- Lalb_Chr02g0144591
